A KEGG organism pathway
Organism: Pseudoalteromonas aliena (Prokaryotes > Bacteria > other Gammaproteobacteria > Pseudoalteromonas)
Projected from a reference pathway through KEGG orthologs, so not all of it need apply to this organism.
Only part of this genome's gene assignments is listed here.

[Reaction sequence 1]
(1) 5-Phospho-alpha-D-ribose 1-diphosphate <=> 1-(5-Phospho-D-ribosyl)-ATP. 1-(5-Phospho-D-ribosyl)-ATP + Diphosphate <=> ATP + 5-Phospho-alpha-D-ribose 1-diphosphate (R01071, EC 2.4.2.17). Catalysed by ATP phosphoribosyltransferase: B0W48_01255.
(2) 1-(5-Phospho-D-ribosyl)-ATP => Phosphoribosyl-AMP. 1-(5-Phospho-D-ribosyl)-ATP + H2O <=> Phosphoribosyl-AMP + Diphosphate (R04035, EC 3.6.1.31). Catalysed by phosphoribosyl-AMP cyclohydrolase / phosphoribosyl-ATP pyrophosphohydrolase: B0W48_01220.
(3) Phosphoribosyl-AMP => 5-(5-Phospho-D-ribosylaminoformimino)-1-(5-phosphoribosyl)-imidazole-4-carboxamide. Phosphoribosyl-AMP + H2O <=> 5-(5-Phospho-D-ribosylaminoformimino)-1-(5-phosphoribosyl)-imidazole-4-carboxamide (R04037, EC 3.5.4.19). Catalysed by phosphoribosyl-AMP cyclohydrolase / phosphoribosyl-ATP pyrophosphohydrolase: B0W48_01220.
(4) 5-(5-Phospho-D-ribosylaminoformimino)-1-(5-phosphoribosyl)-imidazole-4-carboxamide <=> N-(5'-Phospho-D-1'-ribulosylformimino)-5-amino-1-(5''-phospho-D-ribosyl)-4-imidazolecarboxamide (R04640, EC 5.3.1.16). Catalysed by phosphoribosylformimino-5-aminoimidazole carboxamide ribotide isomerase: B0W48_01230.
(5) N-(5'-Phospho-D-1'-ribulosylformimino)-5-amino-1-(5''-phospho-D-ribosyl)-4-imidazolecarboxamide => D-erythro-1-(Imidazol-4-yl)glycerol 3-phosphate. N-(5'-Phospho-D-1'-ribulosylformimino)-5-amino-1-(5''-phospho-D-ribosyl)-4-imidazolecarboxamide + L-Glutamine <=> D-erythro-1-(Imidazol-4-yl)glycerol 3-phosphate + 1-(5'-Phosphoribosyl)-5-amino-4-imidazolecarboxamide + L-Glutamate (R04558, EC 4.3.2.10). Catalysed by imidazole glycerol-phosphate synthase subunit HisF: B0W48_01225; imidazole glycerol-phosphate synthase subunit HisH: B0W48_01235.
(6) D-erythro-1-(Imidazol-4-yl)glycerol 3-phosphate => 3-(Imidazol-4-yl)-2-oxopropyl phosphate. D-erythro-1-(Imidazol-4-yl)glycerol 3-phosphate <=> 3-(Imidazol-4-yl)-2-oxopropyl phosphate + H2O (R03457, EC 4.2.1.19). Catalysed by imidazoleglycerol-phosphate dehydratase / histidinol-phosphatase: B0W48_01240.
(7) 3-(Imidazol-4-yl)-2-oxopropyl phosphate <=> L-Histidinol phosphate. L-Histidinol phosphate + 2-Oxoglutarate <=> 3-(Imidazol-4-yl)-2-oxopropyl phosphate + L-Glutamate (R03243, EC 2.6.1.9). Catalysed by histidinol-phosphate aminotransferase: B0W48_01245, B0W48_09735.
(8) L-Histidinol phosphate => L-Histidinol. L-Histidinol phosphate + H2O <=> L-Histidinol + Orthophosphate (R03013, EC 3.1.3.15). Catalysed by imidazoleglycerol-phosphate dehydratase / histidinol-phosphatase: B0W48_01240.
(9) L-Histidinol => L-Histidinal. L-Histidinol + NAD+ <=> L-Histidinal + NADH + H+ (R03012, EC 1.1.1.23). Catalysed by histidinol dehydrogenase: B0W48_01250.
(10) L-Histidinal => L-Histidine. L-Histidinal + H2O + NAD+ <=> L-Histidine + NADH + H+ (R01163, EC 1.1.1.23). Catalysed by histidinol dehydrogenase: B0W48_01250.

[Reaction sequence 2 (genes listed for only part of it)]
(1) L-Histidine => Urocanate. L-Histidine <=> Urocanate + Ammonia (R01168, EC 4.3.1.3). Catalysed by histidine ammonia-lyase: B0W48_00730, B0W48_06565.
(2) Urocanate => 4-Imidazolone-5-propanoate. 4-Imidazolone-5-propanoate <=> Urocanate + H2O (R02914, EC 4.2.1.49). Catalysed by urocanate hydratase: B0W48_06560.
(3) 4-Imidazolone-5-propanoate => N-Formimino-L-glutamate. 4-Imidazolone-5-propanoate + H2O <=> N-Formimino-L-glutamate (R02288, EC 3.5.2.7). Catalysed by imidazolonepropionase: B0W48_06550.
(4) N-Formimino-L-glutamate => N-Formyl-L-glutamate. Reaction R02286.
(5) N-Formyl-L-glutamate => L-Glutamate. Reaction R00525.
  Alternative to steps 4-5: N-Formimino-L-glutamate => L-Glutamate. N-Formimino-L-glutamate + H2O <=> L-Glutamate + Formamide (R02285, EC 3.5.3.8). Catalysed by formiminoglutamase: B0W48_06540.

[Further reactions]
  L-Glutamate + L-Cysteine => gamma-L-Glutamyl-L-cysteine. ATP + L-Glutamate + L-Cysteine <=> ADP + Orthophosphate + gamma-L-Glutamyl-L-cysteine (R00894, EC 6.3.2.2). Catalysed by glutamate---cysteine ligase: B0W48_19900.
  L-Histidine => Hercynine. L-Histidine + 3 S-Adenosyl-L-methionine + H+ <=> Hercynine + 3 S-Adenosyl-L-homocysteine (R01169, EC 2.1.1.44). Catalysed by L-histidine Nalpha-methyltransferase: B0W48_16925.

This pathway is Histidine metabolism - Pseudoalteromonas aliena.
KEGG pathway paln00340
Class: Metabolism > Amino acid metabolism

[Modules complete in this genome]
  Histidine biosynthesis, PRPP => histidine (M00026)
  Histidine degradation, histidine => N-formiminoglutamate => glutamate (M00045)
